Organism: Gossypium hirsutum
Source: MapMan bin assignment (PLAZA 5.0)

Genes assigned to this bin (5):
Gohir.A07G146300 Gohir.A12G101500 Gohir.D07G152400 Gohir.D12G104500 Gohir.D12G104550

MapMan bin: Amino acid metabolism > biosynthesis > shikimate family > shikimate pathway > 5-enolpyruvyl-shikimate 3-phosphate (EPSP) synthase
Identifier: 4.1.5.1.5
Parent bin: Amino acid metabolism > biosynthesis > shikimate family > shikimate pathway
